Hopanoid biosynthesis in Thermoflavimicrobium dichotomicum

Class: Secondary metabolite biosynthesis. Proteins placed by automatic annotation (unreviewed entries).

Other members. Genes: SAMN05421852_102187 (A0A1I3LGK3)
